Path2Models BMID000000141556: Glycine, serine and threonine metabolism
Organism: Bradyrhizobium sp. S23321
33 reactions and 48 genes.
The model assigns no subsystems; reactions are grouped by the KEGG pathway of their KEGG reaction, so a group may be only a fragment of its pathway. Arrows are two-way because the pipeline did not curate directions.

- ATP + L-aspartate(1-) <-> 4-phosphonato-L-aspartic acid(2-) + ADP in the intracellular. ATP:L-aspartate 4-phosphotransferase (EC 2.7.2.4), encoded by S23_05860.
- H(+) + 4-phosphonato-L-aspartic acid(2-) + NADPH <-> L-aspartate 4-semialdehyde + NADP(+) + phosphate in the intracellular. L-Aspartate-4-semialdehyde:NADP+ oxidoreductase (phosphorylating) (EC 1.2.1.11), encoded by S23_03390 or S23_34670.
- H(+) + NADH(2-) + L-aspartate 4-semialdehyde <-> L-homoserine zwitterion + NAD(+) in the intracellular. L-Homoserine:NAD+ oxidoreductase (EC 1.1.1.3), encoded by S23_39190.
- H(+) + O-phosphonato-L-homoserine(2-) + ADP <-> ATP + L-homoserine zwitterion in the intracellular. ATP:L-homoserine O-phosphotransferase (EC 2.7.1.39), encoded by S23_64860.
- H(+) + L-aspartate 4-semialdehyde + NADPH <-> L-homoserine zwitterion + NADP(+) in the intracellular. L-homoserine:NADP+ oxidoreductase (EC 1.1.1.3), encoded by S23_39190.
- H(+) + 3-hydroxypyruvate + NADPH <-> D-glycerate + NADP(+) in the intracellular. D-Glycerate:NADP+ 2-oxidoreductase (EC 1.1.1.79, 1.1.1.81, 1.1.1.92), encoded by S23_09570 or S23_11590 or S23_16000.
- H(+) + NADH(2-) + 3-hydroxypyruvate <-> D-glycerate + NAD(+) in the intracellular. D-Glycerate:NAD+ 2-oxidoreductase (EC 1.1.1.26, 1.1.1.29, 1.1.1.79, 1.1.1.81), encoded by S23_09570 or S23_11590 or S23_16000.
- H(+) + NADH(2-) + 3-phospho-hydroxypyruvate <-> 3-phospho-D-glycerate + NAD(+) in the intracellular. 3-Phospho-D-glycerate:NAD+ 2-oxidoreductase (EC 1.1.1.95), encoded by S23_14600 or S23_17810 or S23_35540 or S23_48250 or S23_50970 or S23_60110 or S23_65890.
- 3-phospho-D-glycerate <-> 2-phospho-D-glycerate in the intracellular. 2-Phospho-D-glycerate 2,3-phosphomutase (EC 5.4.2.1, 5.4.2.4), encoded by S23_01500 or S23_51700 or S23_53340.
- H(+) + NADH(2-) + lipoylprotein <-> dihydrolipoylprotein + NAD(+) in the intracellular. dihydrolipoylprotein:NAD+ oxidoreductase (EC 1.8.1.4), encoded by S23_03930 or S23_33900.
- NH4(+) + dihydrolipoylprotein + (6R)-5,10-methylenetetrahydrofolate <-> (6S)-5,6,7,8-tetrahydrofolate + S(8)-aminomethyldihydrolipoylprotein in the intracellular. S-aminomethyldihydrolipoylprotein:(6S)-tetrahydrofolate aminomethyltransferase (ammonia-forming) (EC 2.1.2.10), encoded by S23_24940 or S23_31760.
- CO(2) + S(8)-aminomethyldihydrolipoylprotein <-> glycine + lipoylprotein in the intracellular. glycine:lipoylprotein oxidoreductase (decarboxylating and acceptor-aminomethylating) (EC 1.4.4.2), encoded by S23_24920.
- L-serine + glyoxylate <-> glycine + 3-hydroxypyruvate in the intracellular. L-Serine:glyoxylate aminotransferase (EC 2.6.1.45), encoded by S23_04630 or S23_22310 or S23_31760.
- glycine + acetaldehyde <-> L-allothreonine zwitterion in the intracellular. L-Allothreonine acetaldehyde-lyase (EC 4.1.2.48, 4.1.2.49, 4.1.2.5), encoded by S23_25400.
- H2O + sarcosine + dioxygen <-> hydrogen peroxide + glycine + formaldehyde in the intracellular. sarcosine:oxygen oxidoreductase (demethylating) (EC 1.5.3.1), encoded by S23_11400.
- H2O + Electron-transferring flavoprotein + sarcosine <-> a reduced electron-transfer flavoprotein + glycine + formaldehyde in the intracellular. sarcosine:electron-transfer flavoprotein oxidoreductase (demethylating) (EC 1.5.8.3), encoded by S23_11400.
- (6R)-5,10-methylenetetrahydrofolate + H2O + glycine <-> L-serine + (6S)-5,6,7,8-tetrahydrofolate in the intracellular. 5,10-Methylenetetrahydrofolate:glycine hydroxymethyltransferase (EC 2.1.2.1), encoded by S23_31760 or S23_24940.
- pyruvate + L-serine <-> L-alanine zwitterion + 3-hydroxypyruvate in the intracellular. L-Serine:pyruvate aminotransferase (EC 2.6.1.51), encoded by S23_04630 or S23_22310.
- H2O + O-phospho-L-serine <-> L-serine + phosphate in the intracellular. O-phospho-L-serine phosphohydrolase (EC 3.1.3.2, 3.1.3.26, 3.1.3.3, 3.1.3.8), encoded by S23_18330.
- NH4(+) + pyruvate <-> L-serine in the intracellular. L-serine ammonia-lyase (EC 4.2.1.13, 4.3.1.15, 4.3.1.17, 4.3.1.19), encoded by S23_18360 or S23_23550 or S23_34290.
- H(+) + CMP + 3-sn-phosphatidyl-L-serine <-> a CDP-diacylglycerol + L-serine in the intracellular. CDP-diacylglycerol:L-serine 3-phosphatidyltransferase (EC 2.7.8.8), encoded by S23_44510.
- H2O + D-glyceraldehyde 3-phosphate + L-tryptophan zwitterion <-> L-serine + (1S,2R)-1-C-(indol-3-yl)glycerol 3-phosphate(2-) in the intracellular. L-serine hydro-lyase [adding 1-C-(indol-3-yl)glycerol 3-phosphate; L-tryptophan and glyceraldehyde-3-phosphate-forming] (EC 4.2.1.20), encoded by S23_00870 or S23_00880.
- glycine + acetaldehyde <-> L-threonine zwitterion in the intracellular. L-threonine acetaldehyde-lyase (glycine-forming) (EC 4.1.2.48, 4.1.2.5), encoded by S23_25400.
- NH4(+) + 2-oxobutanoate <-> L-threonine zwitterion in the intracellular. L-threonine ammonia-lyase (2-oxobutanoate-forming) (EC 4.3.1.19), encoded by S23_18360 or S23_23550 or S23_34290.
- O-phosphonato-L-homoserine(2-) + H2O <-> L-threonine zwitterion + phosphate in the intracellular. O-phospho-L-homoserine phosphate-lyase (adding water;L-threonine-forming) (EC 4.2.3.1, 4.2.99.2), encoded by S23_08010 or S23_33910 or S23_58590.
- H(+) + glycine + succinyl-CoA(5-) <-> CoA + CO(2) + 5-aminolevulinate in the intracellular. succinyl-CoA:glycine C-succinyltransferase (decarboxylating) (EC 2.3.1.37), encoded by S23_08200 or S23_19500.
- 2-oxoglutarate + ectoine zwitterion + dioxygen <-> 5-hydroxyectoine + CO(2) + succinate(2-) in the intracellular. R08050 (EC 1.14.11.-), encoded by S23_63740.
- 2-oxoglutarate + glycine <-> glyoxylate + L-glutamate in the intracellular. Glycine:2-oxoglutarate aminotransferase (EC 2.6.1.4, 2.6.1.44), encoded by S23_04630 or S23_22310.
- 2-oxoglutarate + O-phospho-L-serine <-> 3-phospho-hydroxypyruvate + L-glutamate in the intracellular. 3-Phosphoserine:2-oxoglutarate aminotransferase (EC 2.6.1.52), encoded by S23_60120.
- H2O + 2 ferricytochrome c + glycine <-> 2 H(+) + NH4(+) + 2 ferrocytochrome c + glyoxylate in the intracellular. Glycine:ferricytochrome-c oxidoreductase (deaminating) (EC 1.4.2.1), encoded by S23_04630 or S23_22310.
- H2O + glycine + dioxygen <-> NH4(+) + hydrogen peroxide + glyoxylate in the intracellular. glycine:oxygen oxidoreductase (deaminating) (EC 1.4.3.19, 1.4.3.3), encoded by S23_04630 or S23_22310.
- NH4(+) + hydrogen peroxide + methylglyoxal <-> ammonioacetone + H2O + dioxygen in the intracellular. aminoacetone:oxygen oxidoreductase(deaminating) (EC 1.4.3.21, 1.4.3.4), encoded by S23_02900 or S23_36690 or S23_45520.
- homocysteine zwitterion + betaine <-> N,N-dimethylglycine zwitterion + L-methionine zwitterion in the intracellular. Trimethylaminoacetate:L-homosysteine S-methyltransferase (EC 2.1.1.5), encoded by S23_09790 or S23_20070 or S23_22960 or S23_26410.

Genes: S23_01500, S23_51700, S23_53340, S23_63740, S23_04630, S23_22310, S23_31760, S23_14600, S23_17810, S23_35540, S23_48250, S23_50970, S23_60110, S23_65890, S23_25400, S23_05860, S23_60120, S23_11400, S23_18330, S23_24940, S23_18360, S23_23550, S23_34290, S23_08010, S23_33910, S23_58590, S23_03390, S23_34670, S23_64860, S23_24920, S23_08200, S23_19500, S23_39190, S23_02900, S23_36690, S23_45520, S23_09570, S23_11590, S23_16000, S23_03930, S23_33900, S23_44510, S23_00870, S23_00880, S23_09790, S23_20070, S23_22960, S23_26410